MapMan bin: Cell wall organisation > pectin > rhamnogalacturonan I > modification and degradation > glycosyltransferase (MUCI70)
Species: Calamus simplicifolius
Database: MapMan bin assignment (PLAZA 5.0)
Identifier: 21.3.2.2.5
Parent bin: Cell wall organisation > pectin > rhamnogalacturonan I > modification and degradation

Genes assigned to this bin (3):
- CALSI_Maker00027687
- CALSI_Maker00027768
- CALSI_Maker00050315
